Organism: Allobosea caraganae. Proteins placed by automatic annotation (unreviewed entries).

Sub-pathway: 2-oxobutanoate from pyruvate
Step 1 of 3: (R)-citramalate synthase (EC 2.3.3.21). Genes: DWE98_16865 (A0A370L351)
  pyruvate + acetyl-CoA + H2O = (3R)-citramalate + CoA + H(+) [RHEA:19045]

Sub-pathway: L-isoleucine from 2-oxobutanoate
Step 1 of 4: acetolactate synthase (EC 2.2.1.6). Genes: DWE98_00830 (A0A370LB14), DWE98_00850 (A0A370LB47)
  2 pyruvate + H(+) = (2S)-2-acetolactate + CO2 [RHEA:25249]
Step 2 of 4: ketol-acid reductoisomerase (NADP(+)) (EC 1.1.1.86); ketol-acid reductoisomerase [NAD(P)(+)] (EC 1.1.1.383). Genes: ilvC (DWE98_00870, A0A370LDA3)
  (2R)-2,3-dihydroxy-3-methylbutanoate + NADP(+) = (2S)-2-acetolactate + NADPH + H(+) [RHEA:22068]
  (2R,3R)-2,3-dihydroxy-3-methylpentanoate + NADP(+) = (S)-2-ethyl-2-hydroxy-3-oxobutanoate + NADPH + H(+) [RHEA:13493]
Step 3 of 4: dihydroxy-acid dehydratase (EC 4.2.1.9). Genes: ilvD (DWE98_07485, A0A370L8G5)
  (2R)-2,3-dihydroxy-3-methylbutanoate = 3-methyl-2-oxobutanoate + H2O [RHEA:24809]
  (2R,3R)-2,3-dihydroxy-3-methylpentanoate = (S)-3-methyl-2-oxopentanoate + H2O [RHEA:27694]
Step 3 of 4: dihydroxy-acid dehydratase (EC 4.2.1.9). Genes: ilvD (DWE98_21420, A0A370L149)
  (2R,3R)-2,3-dihydroxy-3-methylpentanoate = (S)-3-methyl-2-oxopentanoate + H2O [RHEA:27694]
  (2R)-2,3-dihydroxy-3-methylbutanoate = 3-methyl-2-oxobutanoate + H2O [RHEA:24809]
Step 4 of 4: branched-chain-amino-acid transaminase (EC 2.6.1.42). Genes: ilvE (DWE98_11190, A0A370L6C6)
  L-leucine + 2-oxoglutarate = 4-methyl-2-oxopentanoate + L-glutamate [RHEA:18321]
  L-valine + 2-oxoglutarate = 3-methyl-2-oxobutanoate + L-glutamate [RHEA:24813]
  L-isoleucine + 2-oxoglutarate = (S)-3-methyl-2-oxopentanoate + L-glutamate [RHEA:24801]

Pathway: L-isoleucine biosynthesis (amino-acid biosynthesis) in Allobosea caraganae.
